Riboflavin metabolism - Liberibacter crescens
KEGG pathway lcc00740
Organism: Liberibacter crescens (Prokaryotes > Bacteria > Alphaproteobacteria > Liberibacter)
The steps and any description are KEGG's general ones. This genome's genes are matched to them by orthology.
Class: Metabolism > Metabolism of cofactors and vitamins

Riboflavin biosynthesis, plants and bacteria, GTP => riboflavin/FMN/FAD (module M00125, partly present)
(1) GTP => 2,5-Diamino-6-(5-phospho-D-ribosylamino)pyrimidin-4(3H)-one. GTP + 4 H2O <=> Formate + 2,5-Diamino-6-(5-phospho-D-ribosylamino)pyrimidin-4(3H)-one + 2 Orthophosphate (R00425, EC 3.5.4.25). Catalysed by 3,4-dihydroxy 2-butanone 4-phosphate synthase / GTP cyclohydrolase II: B488_02240.
(2) 2,5-Diamino-6-(5-phospho-D-ribosylamino)pyrimidin-4(3H)-one => 5-Amino-6-(5'-phosphoribosylamino)uracil. 2,5-Diamino-6-(5-phospho-D-ribosylamino)pyrimidin-4(3H)-one + H2O <=> 5-Amino-6-(5'-phosphoribosylamino)uracil + Ammonia (R03459, EC 3.5.4.26). Catalysed by diaminohydroxyphosphoribosylaminopyrimidine deaminase / 5-amino-6-(5-phosphoribosylamino)uracil reductase: B488_10870.
(3) 5-Amino-6-(5'-phosphoribosylamino)uracil => 5-Amino-6-(5'-phospho-D-ribitylamino)uracil. 5-Amino-6-(5'-phospho-D-ribitylamino)uracil + NADP+ <=> 5-Amino-6-(5'-phosphoribosylamino)uracil + NADPH + H+ (R03458, EC 1.1.1.193). Catalysed by diaminohydroxyphosphoribosylaminopyrimidine deaminase / 5-amino-6-(5-phosphoribosylamino)uracil reductase: B488_10870.
(4) 5-Amino-6-(5'-phospho-D-ribitylamino)uracil => 5-Amino-6-(1-D-ribitylamino)uracil. Reaction R07280. No gene is listed for this step.
(5) New starting compound: D-Ribulose 5-phosphate => L-3,4-Dihydroxybutan-2-one 4-phosphate. D-Ribulose 5-phosphate <=> L-3,4-Dihydroxybutan-2-one 4-phosphate + Formate (R07281, EC 4.1.99.12). Catalysed by 3,4-dihydroxy 2-butanone 4-phosphate synthase / GTP cyclohydrolase II: B488_02240.
(6) 5-Amino-6-(1-D-ribitylamino)uracil + L-3,4-Dihydroxybutan-2-one 4-phosphate => 6,7-Dimethyl-8-(D-ribityl)lumazine. 5-Amino-6-(1-D-ribitylamino)uracil + L-3,4-Dihydroxybutan-2-one 4-phosphate <=> 6,7-Dimethyl-8-(D-ribityl)lumazine + 2 H2O + Orthophosphate (R04457, EC 2.5.1.78). Catalysed by 6,7-dimethyl-8-ribityllumazine synthase: B488_10850.
(7) 6,7-Dimethyl-8-(D-ribityl)lumazine => Riboflavin. 2 6,7-Dimethyl-8-(D-ribityl)lumazine <=> Riboflavin + 5-Amino-6-(1-D-ribitylamino)uracil (R00066, EC 2.5.1.9). Catalysed by riboflavin synthase: B488_10860.
(8) Riboflavin => FMN. ATP + Riboflavin <=> ADP + FMN (R00549, EC 2.7.1.26). Catalysed by riboflavin kinase / FMN adenylyltransferase: B488_02530.
(9) FMN => FAD. ATP + FMN <=> Diphosphate + FAD (R00161, EC 2.7.7.2). Catalysed by riboflavin kinase / FMN adenylyltransferase: B488_02530.
